Organism: Caballeronia terrestris. Proteins placed by automatic annotation (unreviewed entries).

Member: chorismate lyase (EC 4.1.3.40). Genes: ubiC (AWB67_04582, A0A158K1F0)
  chorismate = 4-hydroxybenzoate + pyruvate [RHEA:16505]
Member: 4-hydroxybenzoate polyprenyltransferase (EC 2.5.1.39). Genes: ubiA (AWB67_04422, A0A158JYG7)
  all-trans-octaprenyl diphosphate + 4-hydroxybenzoate = 4-hydroxy-3-(all-trans-octaprenyl)benzoate + diphosphate [RHEA:27782]
Member: 2-methoxy-6-polyprenyl-1,4-benzoquinol methylase (EC 2.1.1.201); demethylmenaquinone methyltransferase (EC 2.1.1.163). Genes: ubiE (AWB67_01801, A0A158HHT9)
  a 2-methoxy-6-(all-trans-polyprenyl)benzene-1,4-diol + S-adenosyl-L-methionine = a 5-methoxy-2-methyl-3-(all-trans-polyprenyl)benzene-1,4-diol + S-adenosyl-L-homocysteine + H(+) [RHEA:28286]
  a 2-demethylmenaquinol + S-adenosyl-L-methionine = a menaquinol + S-adenosyl-L-homocysteine + H(+) [RHEA:42640]
Member: 4-hydroxy-3-polyprenylbenzoate decarboxylase (EC 4.1.1.98). Genes: ubiD (AWB67_00998, A0A158G0A0)
  a 4-hydroxy-3-(all-trans-polyprenyl)benzoate + H(+) = a 2-(all-trans-polyprenyl)phenol + CO2 [RHEA:41680]
Member: 3-demethylubiquinol 3-O-methyltransferase (EC 2.1.1.64); 2-polyprenyl-6-hydroxyphenol methylase (EC 2.1.1.222). Genes: ubiG (AWB67_02120, A0A158HUL0)
  a 3-demethylubiquinol + S-adenosyl-L-methionine = a ubiquinol + S-adenosyl-L-homocysteine + H(+) [RHEA:44380]
  a 3-(all-trans-polyprenyl)benzene-1,2-diol + S-adenosyl-L-methionine = a 2-methoxy-6-(all-trans-polyprenyl)phenol + S-adenosyl-L-homocysteine + H(+) [RHEA:31411]
Member: 3-demethoxyubiquinol 3-hydroxylase (EC 1.14.99.60). Genes: coq7 (AWB67_00658, A0A158FI86)
  a 5-methoxy-2-methyl-3-(all-trans-polyprenyl)benzene-1,4-diol + AH2 + O2 = a 3-demethylubiquinol + A + H2O [RHEA:50908]
Other members. Genes: ubiK (AWB67_01690, A0A158HEL2), ubiJ (AWB67_01803, A0A158HK41), AWB67_01850 (A0A158HK48), ubiB (AWB67_01804, A0A158HK50), AWB67_05634 (A0A158KHG1)

Pathway: ubiquinone biosynthesis (cofactor biosynthesis) in Caballeronia terrestris.
